MapMan bin: Chromatin organisation > nucleosome remodeling > other chromatin remodeling activities > Rad54-like group
Species: Erigeron canadensis
Database: MapMan bin assignment (PLAZA 5.0)
Identifier: 12.4.8.1
Parent bin: Chromatin organisation > nucleosome remodeling > other chromatin remodeling activities
Child terms with annotated genes: Chromatin organisation > nucleosome remodeling > other chromatin remodeling activities > Rad54-like group > chromatin remodeling factor (RAD54) (1); Chromatin organisation > nucleosome remodeling > other chromatin remodeling activities > Rad54-like group > chromatin remodeling factor (ATRX) (1)

Chromatin organisation > nucleosome remodeling > other chromatin remodeling activities > Rad54-like group > chromatin remodeling factor (RAD54) (1):
- ECA234G1929

Chromatin organisation > nucleosome remodeling > other chromatin remodeling activities > Rad54-like group > chromatin remodeling factor (ATRX) (1):
- ECA238G2794
